Chorismate biosynthesis in [Eubacterium] siraeum DSM 15702

Class: Metabolic intermediate biosynthesis. Proteins placed by automatic annotation (unreviewed entries).

Sub-pathway: chorismate from D-erythrose 4-phosphate and phosphoenolpyruvate
Step 1 of 7: 3-deoxy-7-phosphoheptulonate synthase (EC 2.5.1.54). Genes: EUBSIR_02114 (B0MQJ7), EUBSIR_02449 (B0MRH2)
  D-erythrose 4-phosphate + phosphoenolpyruvate + H2O = 7-phospho-2-dehydro-3-deoxy-D-arabino-heptonate + phosphate [RHEA:14717]
Step 2 of 7: 3-dehydroquinate synthase (EC 4.2.3.4). Genes: aroB (EUBSIR_02018, B0MQA2)
  7-phospho-2-dehydro-3-deoxy-D-arabino-heptonate = 3-dehydroquinate + phosphate [RHEA:21968]
Step 3 of 7: 3-dehydroquinate dehydratase (EC 4.2.1.10). Genes: aroQ (EUBSIR_02482, B0MRK5)
  3-dehydroquinate = 3-dehydroshikimate + H2O [RHEA:21096]
Step 4 of 7: shikimate dehydrogenase (NADP(+)) (EC 1.1.1.25). Genes: aroE (EUBSIR_01633, B0MP75)
  shikimate + NADP(+) = 3-dehydroshikimate + NADPH + H(+) [RHEA:17737]
Step 5 of 7: shikimate kinase (EC 2.7.1.71). Genes: aroK (EUBSIR_01632, B0MP74), aroK (EUBSIR_02268, B0MR01)
  shikimate + ATP = 3-phosphoshikimate + ADP + H(+) [RHEA:13121]
Step 6 of 7: 3-phosphoshikimate 1-carboxyvinyltransferase (EC 2.5.1.19). Genes: aroA (EUBSIR_00853, B0MM04)
  3-phosphoshikimate + phosphoenolpyruvate = 5-O-(1-carboxyvinyl)-3-phosphoshikimate + phosphate [RHEA:21256]
Step 7 of 7: chorismate synthase (EC 4.2.3.5). Genes: aroC (EUBSIR_00852, B0MM03)
  5-O-(1-carboxyvinyl)-3-phosphoshikimate = chorismate + phosphate [RHEA:21020]
